Organism: Pelosinus propionicus DSM 13327. Proteins placed by automatic annotation (unreviewed entries).

Sub-pathway: D-glyceraldehyde 3-phosphate and beta-D-fructose 6-phosphate from D-ribose 5-phosphate and D-xylulose 5-phosphate (non-oxidative stage)
Step 2 of 3: transaldolase (EC 2.2.1.2). Genes: tal (SAMN04490355_10376, A0A1I4MSQ1)
  D-sedoheptulose 7-phosphate + D-glyceraldehyde 3-phosphate = D-erythrose 4-phosphate + beta-D-fructose 6-phosphate [RHEA:17053]

Sub-pathway: D-ribulose 5-phosphate from D-glucose 6-phosphate (oxidative stage)
Step 1 of 3: glucose-6-phosphate dehydrogenase (NADP(+)) (EC 1.1.1.49); glucose-6-phosphate dehydrogenase [NAD(P)(+)] (EC 1.1.1.363). Genes: zwf (SAMN04490355_100833, A0A1I4II11)
  D-glucose 6-phosphate + NADP(+) = 6-phospho-D-glucono-1,5-lactone + NADPH + H(+) [RHEA:15841]
Step 2 of 3: 6-phosphogluconolactonase (EC 3.1.1.31). Genes: pgl (SAMN04490355_100834, A0A1I4IGM7)
  6-phospho-D-glucono-1,5-lactone + H2O = 6-phospho-D-gluconate + H(+) [RHEA:12556]
Step 3 of 3: phosphogluconate dehydrogenase (NADP(+)-dependent, decarboxylating) (EC 1.1.1.44). Genes: SAMN04490355_100722 (A0A1I4I885)
  6-phospho-D-gluconate + NADP(+) = D-ribulose 5-phosphate + CO2 + NADPH [RHEA:10116]

Pathway: pentose phosphate pathway (carbohydrate degradation) in Pelosinus propionicus DSM 13327.
